L-histidine biosynthesis in Halorhabdus utahensis DSM 12940

Class: Amino-acid biosynthesis. Proteins placed by automatic annotation (unreviewed entries).

Sub-pathway: L-histidine from 5-phospho-alpha-D-ribose 1-diphosphate
Step 1 of 9: ATP phosphoribosyltransferase (EC 2.4.2.17). Genes: hisG (Huta_1520, C7NPA8)
  1-(5-phospho-beta-D-ribosyl)-ATP + diphosphate = 5-phospho-alpha-D-ribose 1-diphosphate + ATP [RHEA:18473]
Step 2 of 9: phosphoribosyl-ATP diphosphatase (EC 3.6.1.31). Genes: hisE (Huta_1413, C7NNR4)
  1-(5-phospho-beta-D-ribosyl)-ATP + H2O = 1-(5-phospho-beta-D-ribosyl)-5'-AMP + diphosphate + H(+) [RHEA:22828]
Step 3 of 9: phosphoribosyl-AMP cyclohydrolase (EC 3.5.4.19). Genes: hisI (Huta_1781, C7NRL7)
  1-(5-phospho-beta-D-ribosyl)-5'-AMP + H2O = 1-(5-phospho-beta-D-ribosyl)-5-[(5-phospho-beta-D-ribosylamino)methylideneamino]imidazole-4-carboxamide [RHEA:20049]
Step 4 of 9: 1-(5-phosphoribosyl)-5-[(5-phosphoribosylamino)methylideneamino]imidazole-4-carboxamide isomerase (EC 5.3.1.16). Genes: hisA (Huta_2122, C7NU44)
  1-(5-phospho-beta-D-ribosyl)-5-[(5-phospho-beta-D-ribosylamino)methylideneamino]imidazole-4-carboxamide = 5-[(5-phospho-1-deoxy-D-ribulos-1-ylimino)methylamino]-1-(5-phospho-beta-D-ribosyl)imidazole-4-carboxamide [RHEA:15469]
Step 5 of 9: imidazole glycerol-phosphate synthase (EC 4.3.2.10). Genes: hisF (Huta_0630, C7NT95)
  5-[(5-phospho-1-deoxy-D-ribulos-1-ylimino)methylamino]-1-(5-phospho-beta-D-ribosyl)imidazole-4-carboxamide + L-glutamine = D-erythro-1-(imidazol-4-yl)glycerol 3-phosphate + 5-amino-1-(5-phospho-beta-D-ribosyl)imidazole-4-carboxamide + L-glutamate + H(+) [RHEA:24793]
Step 5 of 9: imidazole glycerol-phosphate synthase (EC 4.3.2.10); glutaminase (EC 3.5.1.2). Genes: hisH (Huta_1775, C7NRL1)
  5-[(5-phospho-1-deoxy-D-ribulos-1-ylimino)methylamino]-1-(5-phospho-beta-D-ribosyl)imidazole-4-carboxamide + L-glutamine = D-erythro-1-(imidazol-4-yl)glycerol 3-phosphate + 5-amino-1-(5-phospho-beta-D-ribosyl)imidazole-4-carboxamide + L-glutamate + H(+) [RHEA:24793]
  L-glutamine + H2O = L-glutamate + NH4(+) [RHEA:15889]
Step 6 of 9: imidazoleglycerol-phosphate dehydratase (EC 4.2.1.19). Genes: hisB (Huta_2124, C7NU46)
  D-erythro-1-(imidazol-4-yl)glycerol 3-phosphate = 3-(imidazol-4-yl)-2-oxopropyl phosphate + H2O [RHEA:11040]
Step 7 of 9: histidinol-phosphate transaminase (EC 2.6.1.9). Genes: hisC (Huta_0367, C7NRB7)
  L-histidinol phosphate + 2-oxoglutarate = 3-(imidazol-4-yl)-2-oxopropyl phosphate + L-glutamate [RHEA:23744]
Step 8 of 9: histidinol-phosphatase (EC 3.1.3.15). Genes: Huta_0332 (C7NQR0)
  L-histidinol phosphate + H2O = L-histidinol + phosphate [RHEA:14465]
Step 9 of 9: histidinol dehydrogenase (EC 1.1.1.23). Genes: hisD (Huta_0450, C7NS30)
  L-histidinol + 2 NAD(+) + H2O = L-histidine + 2 NADH + 3 H(+) [RHEA:20641]
